Methylglyoxal degradation in Roseateles aquatilis

Class: Secondary metabolite metabolism. Proteins placed by automatic annotation (unreviewed entries).

Sub-pathway: (R)-lactate from methylglyoxal
Step 2 of 2: hydroxyacylglutathione hydrolase (EC 3.1.2.6). Genes: gloB (CDN99_01515, A0A246JKR3)
  an S-(2-hydroxyacyl)glutathione + H2O = a 2-hydroxy carboxylate + glutathione + H(+) [RHEA:21864]
